Carbohydrate-active enzymes of one genome, by CAZy family (locus or protein name [GenBank protein]).
Glycoside Hydrolases (GH) in 69 proteins; GlycosylTransferases (GT) in 41 proteins; Polysaccharide Lyases (PL) in 3 proteins; Carbohydrate Esterases (CE) in 7 proteins; Carbohydrate-Binding Modules (CBM) in 14 proteins

GH2
  IXO704_003735 [QIE18675.1]
  IXO704_009070 [QIE21775.1]
GH3
  IXO704_002735 [QIE18534.1]
  IXO704_009500 (NagZ) [QIE19484.1]
  IXO704_013010 [QIE21822.1]
  IXO704_012975 [QIE19992.1]
  IXO704_023680 [QIE21497.1]
  IXO704_009065 [QIE19416.1]
GH5
  IXO704_001530 [QIE18359.1]
  IXO704_001520 [QIE18358.1]
  IXO704_001510 [QIE18356.1]
GH5+CBM2
  IXO704_003295 [QIE18612.1]
GH5+CBM63
  IXO704_003195 [QIE21698.1]
GH6
  IXO704_003200 [QIE18599.1]
GH10
  IXO704_023710 [QIE21501.1]
GH12
  IXO704_005450 [QIE21721.1]
GH13
  IXO704_001090 [QIE18306.1]
  IXO704_000685 (TreY) [QIE18254.1]
  IXO704_001085 (TreS) [QIE18305.1]
  IXO704_005560 [QIE18933.1]
GH15
  IXO704_008280 [QIE19314.1]
GH18
  IXO704_009085 [QIE19417.1]
GH19
  IXO704_018430 [QIE20754.1]
GH23
  IXO704_000065 [QIE18160.1]
  IXO704_010845 [QIE19682.1]
  IXO704_020425 [QIE21929.1]
GH23+CBM50
  IXO704_005215 [QIE18886.1]
  IXO704_017245 [QIE20597.1]
GH28
  IXO704_011230 [QIE19737.1]
GH29
  IXO704_009090 [QIE19418.1]
  IXO704_009345 [QIE19456.1]
GH30
  IXO704_019160 [QIE20872.1]
GH31
  IXO704_015300 [QIE20316.1]
GH33
  IXO704_008985 [QIE19405.1]
GH35
  IXO704_016515 (fragment) [QIE20491.1]
  IXO704_009015 [QIE19409.1]
  IXO704_016505 [QIE20490.1]
GH37
  IXO704_003240 (TreA) [QIE18605.1]
GH43
  IXO704_016460 [QIE20482.1]
  IXO704_024270 [QIE21579.1]
  IXO704_023740 [QIE21505.1]
GH43+CBM91
  IXO704_023675 [QIE21496.1]
GH51
  IXO704_006745 [QIE19110.1]
GH67
  IXO704_023660 [QIE21493.1]
GH73
  IXO704_011860 (FlgJ) [QIE19832.1]
GH77
  IXO704_000680 (MalQ) [QIE21668.1]
GH84
  IXO704_001160 [QIE18309.1]
GH92
  IXO704_009025 [QIE19410.1]
GH94
  IXO704_001775 [QIE21681.1]
GH98+CBM35
  IXO704_004460 [QIE18785.1]
GH103
  IXO704_001555 [QIE18364.1]
  IXO704_003570 (MltB) [QIE18653.1]
GH104
  IXO704_015420 (fragment) [QIE20334.1]
  IXO704_015425 (fragment) [QIE20335.1]
GH115
  IXO704_001780 [QIE18392.1]
GH121
  IXO704_016465 [QIE20483.1]
GH125
  IXO704_009030 [QIE19411.1]
GH144
  IXO704_014165 [QIE20166.1]
GH146
  IXO704_016425 [QIE20479.1]
GH186
  IXO704_001325 [QIE18333.1]
GHnc
  IXO704_000600 [QIE18241.1]
  IXO704_020040 (MltG) [QIE20990.1]
  IXO704_003575 [QIE18654.1]
GT1
  IXO704_010295 (fragment) [QIE19611.1]
GT2
  IXO704_003330 (MdoH) [QIE18616.1]
  IXO704_002405 [QIE18484.1]
  IXO704_003780 (PgaC) [QIE18683.1]
  IXO704_021545 [QIE21217.1]
  IXO704_021220 [QIE21176.1]
  IXO704_009235 [QIE21776.1]
  IXO704_022260 [QIE21302.1]
  IXO704_015750 [QIE20385.1]
  IXO704_020630 [QIE21078.1]
  IXO704_020180 [QIE21009.1]
GT2+GT2
  IXO704_011755 [QIE19813.1]
GT2+GTnc
  IXO704_008850 [QIE19388.1]
GT4
  IXO704_020640 (fragment) [QIE21933.1]
  IXO704_015720 [QIE20379.1]
  IXO704_005060 [QIE18867.1]
  IXO704_019835 [QIE20959.1]
  IXO704_016765 [QIE20524.1]
  IXO704_015715 [QIE20378.1]
GT5
  IXO704_000665 (GlgA) [QIE18251.1]
GT9
  IXO704_005325 [QIE18903.1]
GT19
  IXO704_010045 [QIE19569.1]
GT20
  IXO704_008275 (OtsA) [QIE19313.1]
GT25
  IXO704_002900 [QIE18560.1]
GT26
  IXO704_016740 [QIE21873.1]
GT28
  IXO704_004245 (MurG) [QIE18752.1]
GT30
  IXO704_019820 [QIE20956.1]
GT32
  IXO704_012335 [QIE21815.1]
GT41
  IXO704_019105 [QIE20863.1]
GT51
  IXO704_008855 (MrcB) [QIE19389.1]
  IXO704_005915 [QIE18985.1]
  IXO704_009230 (MtgA) [QIE19442.1]
GT70
  IXO704_016750 [QIE20521.1]
GT94
  IXO704_016760 [QIE20523.1]
GT119
  IXO704_004240 (FtsW) [QIE18751.1]
  IXO704_003535 (RodA) [QIE18649.1]
GT121
  IXO704_021550 [QIE21218.1]
  IXO704_019830 [QIE20958.1]
GTnc
  IXO704_003995 [QIE18708.1]
  IXO704_020230 [QIE21016.1]
PL1
  IXO704_020420 [QIE21048.1]
PL4
  IXO704_005465 [QIE18922.1]
PL9
  IXO704_013540 (fragment) [QIE20071.1]
CE4
  IXO704_023355 (PuuE) [QIE21451.1]
CE4+GH153
  IXO704_003785 (PgaB) [QIE18684.1]
CE8
  IXO704_011240 [QIE19738.1]
CE9
  IXO704_003770 (NagA) [QIE18681.1]
CE11
  IXO704_004275 [QIE18758.1]
CE12
  IXO704_001430 (fragment) [QIE18348.1]
CE20
  IXO704_023665 [QIE21494.1]
CBM48+GH13
  IXO704_000670 [QIE18252.1]
  IXO704_000695 (GlgX) [QIE18256.1]
  IXO704_000675 (TreZ) [QIE18253.1]
  IXO704_001080 (GlgB) [QIE18304.1]
  IXO704_017685 (GlgX) [QIE20659.1]
CBM50
  IXO704_003550 [QIE18651.1]
  IXO704_015535 [QIE20350.1]
  IXO704_021575 [QIE21223.1]

The entry described above is Xanthomonas oryzae pv. oryzae IXO704.